# Pantothenate and CoA biosynthesis - Pedobacter cryoconitis
KEGG pathway pcm00770
Organism: Pedobacter cryoconitis (Prokaryotes > Bacteria > Bacteroidota > Pedobacter)
Projected from a reference pathway through KEGG orthologs, so not all of it need apply to this organism.
Class: Metabolism > Metabolism of cofactors and vitamins

Pantothenate biosynthesis, valine/L-aspartate => pantothenate (module M00119, complete in this genome)
1) L-Valine <=> 3-Methyl-2-oxobutanoic acid. L-Valine + 2-Oxoglutarate <=> 3-Methyl-2-oxobutanoic acid + L-Glutamate (R01214, EC 2.6.1.42). Catalysed by branched-chain amino acid aminotransferase: AY601_3267, AY601_3872, AY601_5014.
2) 3-Methyl-2-oxobutanoic acid => 2-Dehydropantoate. 5,10-Methylenetetrahydrofolate + 3-Methyl-2-oxobutanoic acid + H2O <=> Tetrahydrofolate + 2-Dehydropantoate (R01226, EC 2.1.2.11). Catalysed by 3-methyl-2-oxobutanoate hydroxymethyltransferase: AY601_3541.
3) 2-Dehydropantoate <=> (R)-Pantoate. (R)-Pantoate + NADP+ <=> 2-Dehydropantoate + NADPH + H+ (R02472, EC 1.1.1.169). Catalysed by 2-dehydropantoate 2-reductase: AY601_1293.
4) New starting compound: L-Aspartate => beta-Alanine. L-Aspartate <=> beta-Alanine + CO2 (R00489, EC 4.1.1.11). Catalysed by aspartate 1-decarboxylase: AY601_3987.
5) (R)-Pantoate + beta-Alanine => Pantothenate. ATP + (R)-Pantoate + beta-Alanine <=> AMP + Diphosphate + Pantothenate (R02473, EC 6.3.2.1). Catalysed by pantoate--beta-alanine ligase: AY601_3988.

Coenzyme A biosynthesis, pantothenate => CoA (module M00120, complete in this genome)
1) Pantothenate => D-4'-Phosphopantothenate. ATP + Pantothenate <=> ADP + D-4'-Phosphopantothenate (R03018, EC 2.7.1.33). Catalysed by type III pantothenate kinase: AY601_4503.
2) D-4'-Phosphopantothenate => (R)-4'-Phosphopantothenoyl-L-cysteine. CTP + D-4'-Phosphopantothenate + L-Cysteine <=> CMP + Diphosphate + (R)-4'-Phosphopantothenoyl-L-cysteine (R04231, EC 6.3.2.5). Catalysed by phosphopantothenoylcysteine decarboxylase / phosphopantothenate---cysteine ligase: AY601_3319.
3) (R)-4'-Phosphopantothenoyl-L-cysteine => Pantetheine 4'-phosphate. (R)-4'-Phosphopantothenoyl-L-cysteine <=> Pantetheine 4'-phosphate + CO2 (R03269, EC 4.1.1.36). Catalysed by phosphopantothenoylcysteine decarboxylase / phosphopantothenate---cysteine ligase: AY601_3319.
4) Pantetheine 4'-phosphate <=> Dephospho-CoA. ATP + Pantetheine 4'-phosphate <=> Diphosphate + Dephospho-CoA (R03035, EC 2.7.7.3). Catalysed by pantetheine-phosphate adenylyltransferase: AY601_3018.
5) Dephospho-CoA => CoA. ATP + Dephospho-CoA <=> ADP + CoA (R00130, EC 2.7.1.24). Catalysed by dephospho-CoA kinase: AY601_3092.

Further reactions
  3-Aminopropanal => beta-Alanine. 3-Aminopropanal + NAD+ + H2O <=> beta-Alanine + NADH + H+ (R00904, EC 1.2.1.3). Catalysed by aldehyde dehydrogenase (NAD+): AY601_1661.
  CoA + Apo-[acyl-carrier protein] => Acyl-carrier protein + Adenosine 3',5'-bisphosphate. CoA + Apo-[acyl-carrier protein] <=> Adenosine 3',5'-bisphosphate + Acyl-carrier protein (R01625, EC 2.7.8.-). Catalysed by 4'-phosphopantetheinyl transferase: AY601_0993.
  Pyruvate => (S)-2-Acetolactate. (S)-2-Acetolactate + CO2 <=> 2 Pyruvate (R00226, EC 2.2.1.6). Catalysed by acetolactate synthase I/II/III large subunit: AY601_5012; acetolactate synthase I/III small subunit: AY601_5011.
  (S)-2-Acetolactate => (R)-2,3-Dihydroxy-3-methylbutanoate. (R)-2,3-Dihydroxy-3-methylbutanoate + NADP+ <=> (S)-2-Acetolactate + NADPH + H+ (R04439, EC 1.1.1.86). Catalysed by ketol-acid reductoisomerase: AY601_5010.
  (R)-2,3-Dihydroxy-3-methylbutanoate => 3-Methyl-2-oxobutanoic acid. (R)-2,3-Dihydroxy-3-methylbutanoate <=> 3-Methyl-2-oxobutanoic acid + H2O (R04441, EC 4.2.1.9). Catalysed by dihydroxy-acid dehydratase: AY601_5013.
  Pantetheine => Pantetheine 4'-phosphate. ATP + Pantetheine <=> ADP + Pantetheine 4'-phosphate (R02971, EC 2.7.1.33). Catalysed by type III pantothenate kinase: AY601_4503.
  N-((R)-Pantothenoyl)-L-cysteine => (R)-4'-Phosphopantothenoyl-L-cysteine. ATP + N-((R)-Pantothenoyl)-L-cysteine <=> ADP + (R)-4'-Phosphopantothenoyl-L-cysteine (R04391, EC 2.7.1.33). Catalysed by type III pantothenate kinase: AY601_4503.

Modules complete in this genome
  Valine/isoleucine biosynthesis, pyruvate => valine / 2-oxobutanoate => isoleucine (M00019)
  Pantothenate biosynthesis, valine/L-aspartate => pantothenate (M00119)
  Coenzyme A biosynthesis, pantothenate => CoA (M00120)
